Streptococcus suis 0061
=======================

Carbohydrate-active enzymes of this genome, by CAZy family (locus or protein name [GenBank protein]).
Taxonomy ID: 1307
Lineage: cellular organisms; Bacteria; Bacillati; Bacillota; Bacilli; Lactobacillales; Streptococcaceae; Streptococcus
Glycoside Hydrolases (GH) in 33 proteins; GlycosylTransferases (GT) in 31 proteins; Carbohydrate Esterases (CE) in 2 proteins; Carbohydrate-Binding Modules (CBM) in 10 proteins

GH1 (5): BKM66_01430 [AWX94878.1]; BKM66_08165 [AWX96119.1]; BKM66_08190 [AWX96124.1]; BKM66_08180 [AWX96122.1]; BKM66_00995 [AWX94799.1]
GH2 (1): BKM66_06195 [AWX95751.1]
GH3 (5): BKM66_06160 [AWX95744.1]; BKM66_07425 [AWX95977.1]; BKM66_06155 [AWX95743.1]; BKM66_09755 [AWX96413.1]; BKM66_09745 [AWX96411.1]
GH13 (3): BKM66_01165 [AWX94828.1]; BKM66_06690 [AWX95845.1]; BKM66_06695 [AWX95846.1]
GH13+CBM26+CBM74+CBM26+CBM26+CBM26 (1): BKM66_05025 [AWX95531.1]
GH20 (1): BKM66_08705 [AWX96221.1]
GH23 (1): BKM66_03855 [AWX95310.1]
GH25 (1): BKM66_07295 [AWX95957.1]
GH32 (2): BKM66_08100 [AWX96106.1]; BKM66_03085 [AWX95165.1]
GH35 (1): BKM66_02335 [AWX95029.1]
GH36 (2): BKM66_00960 [AWX94792.1]; BKM66_06715 [AWX95850.1]
GH73 (1): BKM66_05965 (fragment) [AWX95706.1]
GH77 (2): BKM66_09680 [AWX96399.1]; BKM66_02010 [AWX94981.1]
GH85+CBM32 (1): BKM66_08735 [AWX96225.1]
GH92 (1): BKM66_08730 [AWX96224.1]
GH125 (1): BKM66_08720 [AWX96223.1]
GT2 (8): BKM66_08560 [AWX96192.1]; BKM66_01760 [AWX94940.1]; BKM66_05905 [AWX95696.1]; BKM66_09740 [AWX96410.1]; BKM66_04735 [AWX95474.1]; BKM66_08545 [AWX96189.1]; BKM66_05950 [AWX95703.1]; BKM66_08470 [AWX96175.1]
GT4 (6): BKM66_06915 [AWX95888.1]; BKM66_06920 [AWX95889.1]; BKM66_05955 [AWX95704.1]; BKM66_05935 [AWX96510.1]; BKM66_08510 [AWX96182.1]; BKM66_03265 [AWX95200.1]
GT5 (1): BKM66_04690 [AWX95465.1]
GT8 (3): BKM66_08505 [AWX96181.1]; BKM66_05910 [AWX95697.1]; BKM66_08570 [AWX96194.1]
GT8+GT2 (1): BKM66_09380 [AWX96348.1]
GT28 (1): BKM66_02440 [AWX95047.1]
GT35 (2): BKM66_03940 [AWX95326.1]; BKM66_02015 [AWX94982.1]
GT51 (2): BKM66_02100 [AWX94998.1]; BKM66_09070 [AWX96289.1]
GT101+GT2 (1): BKM66_08550 [AWX96190.1]
GT113 (1): BKM66_08555 [AWX96191.1]
GT119 (2): BKM66_07280 [AWX95954.1]; BKM66_03555 [AWX95251.1]
GTnc (1): BKM66_05895 [AWX95694.1]
CE4 (1): BKM66_02695 [AWX95094.1]
CE9 (1): BKM66_05815 [AWX95679.1]
CBM32+GH16+GH20 (1): BKM66_03390 [AWX95222.1]
CBM48+GH13 (1): BKM66_04685 [AWX95464.1]
CBM50 (2): BKM66_09920 [AWX96444.1]; BKM66_01160 [AWX94827.1]
CBM50+CBM50 (1): BKM66_01075 [AWX94813.1]
CBM68+CBM48+GH13 (1): BKM66_09710 [AWX96405.1]